Organism: Trinickia terrae. Proteins placed by automatic annotation (unreviewed entries).

Member: long-chain-fatty-acyl-CoA reductase (EC 1.2.1.50). Genes: FAZ69_20060 (A0A4U1I197)
  a long-chain fatty aldehyde + NADP(+) + CoA = a long-chain fatty acyl-CoA + NADPH + H(+) [RHEA:15437]

Pathway: fatty acid reduction for biolumincescence (lipid metabolism) in Trinickia terrae.
